Organism: Physcomitrium patens
Source: MapMan bin assignment (MapMan store resource 542)

Genes assigned to this bin (1):
- pp3c2_6740v3.1

MapMan bin: Cell wall organisation > hemicellulose > xylan > biosynthesis > xylosyltransferase activities > xylosyltransferase (IRX10)
Identifier: 21.2.2.1.3.2
Parent bin: Cell wall organisation > hemicellulose > xylan > biosynthesis > xylosyltransferase activities
